Pathway: Biosynthesis of various plant secondary metabolites - Oceanicaulis alexandrii
KEGG pathway oax00999
Organism: Oceanicaulis alexandrii (Prokaryotes > Bacteria > Alphaproteobacteria > Oceanicaulis)
Derived from the reference map by orthology, which does not show that the pathway is active here.
Only part of this genome's gene assignments is listed here.
Class: Metabolism > Biosynthesis of other secondary metabolites

Reactions
L-Methionine => S-Adenosyl-L-methionine. Orthophosphate + Diphosphate + S-Adenosyl-L-methionine <=> ATP + L-Methionine + H2O (R00177, EC 2.5.1.6). Catalysed by S-adenosylmethionine synthetase: metK (ABWI01_08730).
3-Dehydroshikimate => 3,5-Dehydroshikimate. 3-Dehydroshikimate + NADP+ <=> 3,5-Dehydroshikimate + NADPH + H+ (R12885, EC 1.1.1.25). Catalysed by shikimate dehydrogenase: aroE (ABWI01_08960).
